TRNA-queuosine biosynthesis in Bordetella pertussis Tohama I

Class: tRNA modification. Proteins placed by automatic annotation (unreviewed entries).

Member: tRNA-guanosine(34) preQ1 transglycosylase (EC 2.4.2.29). Genes: tgt (BP1049, Q7VZ82)
  7-aminomethyl-7-carbaguanine + guanosine(34) in tRNA = 7-aminomethyl-7-carbaguanosine(34) in tRNA + guanine [RHEA:24104]
